Lipid A biosynthesis in Legionella micdadei ATCC 33218

Genome GCF_000953635.1 (Gammaproteobacteria); 9 of 9 orthologous groups present.

- LpxA, Acyl-[acyl carrier protein]--UDP-N-acetylglucosamine O-acyltransferase (COG1043; EC 2.3.1.129): LMI_RS03890 (WP_045098625.1, 256 aa)
  a (3R)-hydroxyacyl-[ACP] + UDP-N-acetyl-alpha-D-glucosamine = a UDP-3-O-[(3R)-3-hydroxyacyl]-N-acetyl-alpha-D-glucosamine + holo-[ACP]
- LpxC, UDP-3-O-acyl-N-acetylglucosamine deacetylase (COG0774; EC 3.5.1.108): LMI_RS01540 (WP_045098237.1, 304 aa)
  a UDP-3-O-[(3R)-3-hydroxyacyl]-N-acetyl-alpha-D-glucosamine + H2O = a UDP-3-O-[(3R)-3-hydroxyacyl]-alpha-D-glucosamine + acetate
- LpxD, UDP-3-O-[3-hydroxymyristoyl] glucosamine N-acyltransferase (COG1044; EC 2.3.1.191): LMI_RS03880 (WP_045098623.1, 347 aa), LMI_RS13955 (WP_045100330.1, 350 aa)
  a UDP-3-O-[(3R)-3-hydroxyacyl]-alpha-D-glucosamine + a (3R)-hydroxyacyl-[ACP] = a UDP-2-N,3-O-bis[(3R)-3-hydroxyacyl]-alpha-D-glucosamine + holo-[ACP] + H(+)
- LpxB, Lipid A disaccharide synthetase (COG0763; EC 2.4.1.182): LMI_RS08175 (WP_045099360.1, 392 aa)
  a lipid X + a UDP-2-N,3-O-bis[(3R)-3-hydroxyacyl]-alpha-D-glucosamine = a lipid A disaccharide + UDP + H(+)
- LpxK, Tetraacyldisaccharide-1-P 4'-kinase (Lipid A 4'-kinase) (COG1663; EC 2.7.1.130): LMI_RS04480 (WP_045100563.1, 323 aa)
  a lipid A disaccharide + ATP = a lipid IVA + ADP + H(+)
- KdsA, 3-deoxy-D-manno-octulosonic acid (KDO) 8-phosphate synthase (COG2877; EC 2.5.1.55): LMI_RS09085 (WP_045099520.1, 273 aa)
  D-arabinose 5-phosphate + phosphoenolpyruvate + H2O = 3-deoxy-alpha-D-manno-2-octulosonate-8-phosphate + phosphate
- KdsB, CMP-2-keto-3-deoxyoctulosonic acid synthetase (COG1212; EC 2.7.7.38): LMI_RS04720 (WP_045098769.1, 250 aa)
  3-deoxy-alpha-D-manno-oct-2-ulosonate + CTP = CMP-3-deoxy-beta-D-manno-octulosonate + diphosphate
- KdtA, 3-deoxy-D-manno-octulosonic-acid transferase (COG1519; EC 2.4.99.12;EC 2.4.99.13): LMI_RS11595 (WP_045099946.1, 418 aa)
  a lipid IVA + CMP-3-deoxy-beta-D-manno-octulosonate = an alpha-Kdo-(2->6)-lipid IVA + CMP + H(+); an alpha-Kdo-(2->6)-lipid IVA + CMP-3-deoxy-beta-D-manno-octulosonate = an alpha-Kdo-(2->4)-alpha-Kdo-(2->6)-lipid IVA + CMP + H(+)
- LpxP, Palmitoleoyl-ACP: Kdo2-lipid-IV acyltransferase (COG1560; EC 2.3.1.242): LMI_RS02225 (WP_045098348.1, 283 aa)
  (9Z)-hexadecenoyl-[ACP] + alpha-Kdo-(2->4)-alpha-Kdo-(2->6)-lipid IVA (E. coli) = (9Z)-hexadecenoyl-(Kdo)2-lipid IVA (E. coli) + holo-[ACP]
